Urate degradation in Blastococcus haudaquaticus

Class: Purine metabolism. Proteins placed by automatic annotation (unreviewed entries).

Sub-pathway: (S)-allantoin from urate
Step 1 of 3: factor independent urate hydroxylase (EC 1.7.3.3). Genes: SAMN06272739_1354 (A0A286GJP6)
  urate + O2 + H2O = 5-hydroxyisourate + H2O2 [RHEA:21368]
